CTP biosynthesis via salvage pathway in Saccharomyces cerevisiae x Saccharomyces kudriavzevii VIN7

Class: Pyrimidine metabolism. Proteins placed by automatic annotation (unreviewed entries).

Sub-pathway: CTP from cytidine
Step 1 of 3: uridine/cytidine kinase (EC 2.7.1.48). Genes: VIN7_4247 (H0GMT5), VIN7_9667 (H0H0H3)
  uridine + ATP = UMP + ADP + H(+) [RHEA:16825]
  cytidine + ATP = CMP + ADP + H(+) [RHEA:24674]
